A KEGG organism pathway
Organism: Rodentibacter pneumotropicus (Prokaryotes > Bacteria > other Gammaproteobacteria > Rodentibacter)
Genes are placed on KEGG's reference pathway by orthology. The organism may not use every step.

Reactions:
L-Seryl-tRNA(Sec) + Selenophosphoric acid => L-Selenocysteinyl-tRNA(Sec). L-Seryl-tRNA(Sec) + Selenophosphoric acid <=> L-Selenocysteinyl-tRNA(Sec) + Orthophosphate (R08219, EC 2.9.1.1). Catalysed by L-seryl-tRNA(Ser) seleniumtransferase: selA (NCTC8284_00508).
L-Selenocysteine => L-Selenocystathionine. O-Phosphorylhomoserine + L-Selenocysteine <=> L-Selenocystathionine + Orthophosphate (R04944, EC 2.5.1.48). Catalysed by cystathionine gamma-synthase: metB_2 (NCTC8284_03027).
Selenohomocysteine => L-Selenomethionine. Selenohomocysteine + 5-Methyltetrahydropteroyltri-L-glutamate <=> L-Selenomethionine + Tetrahydropteroyltri-L-glutamate (R09365, EC 2.1.1.13). Catalysed by 5-methyltetrahydrofolate--homocysteine methyltransferase: metH_1 (NCTC8284_03622), metH_2 (NCTC8284_03623).
L-Selenocysteine => L-Selenocystathionine. O-Succinyl-L-homoserine + L-Selenocysteine <=> L-Selenocystathionine + Succinate (R04946, EC 2.5.1.48). Catalysed by cystathionine gamma-synthase: metB_2.
Selenite => Hydrogen selenide. Hydrogen selenide + 3 NADP+ + 3 H2O <=> Selenite + 3 NADPH + 5 H+ (R03596, EC 1.8.1.9). Catalysed by thioredoxin reductase (NADPH): trxB_2 (NCTC8284_03079).
Methylselenic acid => Methaneselenol. 2 NADPH + 2 H+ + Methylselenic acid <=> 2 NADP+ + 2 H2O + Methaneselenol (R09372, EC 1.8.1.9). Catalysed by thioredoxin reductase (NADPH): trxB_2.

Name of this pathway: Selenocompound metabolism - Rodentibacter pneumotropicus
KEGG pathway rpne00450
Class: Metabolism > Metabolism of other amino acids
